Carbohydrate metabolism > oligosaccharide metabolism
Calamus simplicifolius, MapMan bin assignment (PLAZA 5.0)

Identifier: 3.4
Parent bin: Carbohydrate metabolism
Child terms with annotated genes: Carbohydrate metabolism > oligosaccharide metabolism > galactinol synthase (7); Carbohydrate metabolism > oligosaccharide metabolism > raffinose synthase (1); Carbohydrate metabolism > oligosaccharide metabolism > raffinose alpha-galactosidase (3); Carbohydrate metabolism > oligosaccharide metabolism > galactinol-sucrose galactosyltransferase (1)

Carbohydrate metabolism > oligosaccharide metabolism > galactinol synthase (7):
CALSI_Maker00039860, CALSI_Maker00033612, CALSI_Maker00046602, CALSI_Maker00014912, CALSI_Maker00048297, CALSI_Maker00050129, CALSI_Maker00018147

Carbohydrate metabolism > oligosaccharide metabolism > raffinose synthase (1):
CALSI_Maker00013769

Carbohydrate metabolism > oligosaccharide metabolism > raffinose alpha-galactosidase (3):
CALSI_Maker00026086, CALSI_Maker00022851, CALSI_Maker00027667

Carbohydrate metabolism > oligosaccharide metabolism > galactinol-sucrose galactosyltransferase (1):
CALSI_Maker00004583
